A KEGG organism pathway
Organism: Evansella cellulosilytica (Prokaryotes > Bacteria > Bacilli > Evansella)
Projected from a reference pathway through KEGG orthologs, so not all of it need apply to this organism.

Reactions:
* (3S)-3-Hydroxyadipyl-CoA => 3-Oxoadipyl-CoA. (3S)-3-Hydroxyadipyl-CoA + NAD+ <=> 3-Oxoadipyl-CoA + NADH + H+ (R06941, EC 1.1.1.157). Catalysed by 3-hydroxybutyryl-CoA dehydrogenase: Bcell_4116.
* Phenylpyruvate <=> L-Phenylalanine. L-Phenylalanine + 2-Oxoglutarate <=> Phenylpyruvate + L-Glutamate (R00694, EC 2.6.1.9). Catalysed by histidinol-phosphate aminotransferase: Bcell_1881.
* D-Phenylalanine <=> Phenylpyruvate. D-Phenylalanine + 2-Oxoglutarate <=> Phenylpyruvate + D-Glutamate (R01582, EC 2.6.1.21). Catalysed by D-alanine transaminase: Bcell_3116.
* 2-Phenylacetamide => Phenylacetic acid. 2-Phenylacetamide + H2O <=> Phenylacetic acid + Ammonia (R02540, EC 3.5.1.4). Catalysed by amidase: Bcell_1240, Bcell_0888, Bcell_3835, Bcell_0412.
* L-Phenylalanine => 2-Phenylacetamide. L-Phenylalanine + Oxygen <=> 2-Phenylacetamide + CO2 (R00698, EC 1.11.1.21). Catalysed by catalase-peroxidase: Bcell_0468.

This pathway is Phenylalanine metabolism - Evansella cellulosilytica.
KEGG pathway bco00360
Class: Metabolism > Amino acid metabolism
